Clusters of the STRING functional association network
Organism: Phoenix dactylifera

Ribonuclease T2 family, and Pathogenesis-related protein Bet v 1 family: LOC103703064, LOC103706056, LOC103707930, LOC103708004, LOC103713606, LOC103717974
Mixed, incl. Proline-rich nuclear receptor coactivator motif, and Glycosyl transferase family 8: LOC103695660, LOC103696018, LOC103702417, LOC103702885, LOC103707539, LOC103707920, LOC103709999, LOC103711628, LOC103712902, LOC103716961, LOC103719571, LOC103720945, LOC103724276, LOC103713958, LOC103723945, LOC103718008
Glycosyl transferase family 8, and Regulation of programmed cell death: LOC103695660, LOC103702885, LOC103707920, LOC103709999, LOC103724276, LOC103718008
phosphatidylinositol-3,5-bisphosphate 5-phosphatase activity, and Auxin responsive protein: LOC103702417, LOC103716961, LOC103719571, LOC103713958, LOC103723945
Response to desiccation, and Auxin responsive protein: LOC103715352, LOC103717412, LOC103718874, LOC103721425, LOC103708279
Thaumatin family: LOC103700679, LOC103702908, LOC103706157, LOC103720616, LOC103715408
Mixed, incl. Protein of unknown function, DUF599, and Serine incorporator (Serinc): LOC103696215, LOC103698297, LOC103698610, LOC103698759, LOC103699309, LOC103699363, LOC103700322, LOC103701255, LOC103701456, LOC103701818, LOC103702144, LOC103702416, LOC103703736, LOC103704241, LOC103704386, LOC103705643, LOC103707497, LOC103710454, LOC103710721, LOC103711610, LOC103711893, LOC103713148, LOC103713149, LOC103713147, LOC103713408, LOC103713618, LOC103713863, LOC103715517, LOC103720110, LOC103720873, LOC103723065, LOC103700133, LOC103705242, LOC103707648, LOC103714986, LOC103719251, LOC103723599, LOC103697786, LOC113461495, LOC113462305, LOC103709733, LOC113462734, LOC113463062, LOC113460920, LOC103713453
Mixed, incl. Serine incorporator (Serinc), and Protein of unknown function (DUF1442): LOC103696215, LOC103698297, LOC103698610, LOC103699309, LOC103700322, LOC103703736, LOC103704241, LOC103704386, LOC103710454, LOC103713408, LOC103713618, LOC103713863, LOC103715517, LOC103723065, LOC103700133, LOC103705242, LOC103707648, LOC103714986, LOC113461495, LOC113462305, LOC103709733, LOC113462734, LOC113460920
Mixed, incl. Serine incorporator (Serinc), and BPI/LBP/CETP C-terminal domain: LOC103696215, LOC103698297, LOC103698610, LOC103703736, LOC103704241, LOC103704386, LOC103710454, LOC103713618, LOC103713863, LOC103715517, LOC103723065, LOC103705242, LOC103707648, LOC103714986, LOC113461495, LOC113462734, LOC113460920
Mixed, incl. Phosphatidylserine metabolic process, and BPI/LBP/CETP C-terminal domain: LOC103696215, LOC103698610, LOC103704386, LOC103710454, LOC103713618, LOC103713863, LOC103715517, LOC103723065, LOC103705242, LOC113461495, LOC113460920
Mixed, incl. ATP-dependent protease La (LON) substrate-binding domain , and Serine incorporator (Serinc): LOC103704386, LOC103713863, LOC103715517, LOC103723065, LOC103705242, LOC113460920
Mixed, incl. Serine incorporator (Serinc), and NAD(P)H-binding: LOC103698297, LOC103703736, LOC103704241, LOC103707648, LOC103714986, LOC113462734
Protein of unknown function (DUF1442), and CSL zinc finger: LOC103699309, LOC103700322, LOC103713408, LOC113462305, LOC103709733
Mixed, incl. Protein of unknown function, DUF599, and Repeated motif present between transmembrane helices in cystinosin, yeast ERS1p, mannose-P-dolichol utilization defect 1, and other hypothetical proteins.: LOC103698759, LOC103699363, LOC103701255, LOC103701456, LOC103701818, LOC103702144, LOC103702416, LOC103705643, LOC103707497, LOC103710721, LOC103711610, LOC103711893, LOC103713148, LOC103713149, LOC103713147, LOC103720110, LOC103720873, LOC103719251, LOC103723599, LOC103697786, LOC113463062, LOC103713453
Protein of unknown function, DUF599, and Repeated motif present between transmembrane helices in cystinosin, yeast ERS1p, mannose-P-dolichol utilization defect 1, and other hypothetical proteins.: LOC103698759, LOC103701456, LOC103702416, LOC103705643, LOC103707497, LOC103711610, LOC103713148, LOC103713147, LOC103720873, LOC103719251, LOC103697786
Protein of unknown function, DUF599: LOC103701456, LOC103705643, LOC103713148, LOC103713147, LOC103720873, LOC103697786
Repeated motif present between transmembrane helices in cystinosin, yeast ERS1p, mannose-P-dolichol utilization defect 1, and other hypothetical proteins.: LOC103698759, LOC103702416, LOC103707497, LOC103711610, LOC103719251
Proton-coupled neutral amino acid transporters, and Sucrose transport: LOC103701255, LOC103701818, LOC103711893, LOC103720110, LOC103723599, LOC113463062
Mixed, incl. AWPM-19-like family, and Cellular response to sulfur starvation: LOC103695815, LOC103696015, LOC103696909, LOC103696975, LOC103700073, LOC103700105, LOC103701378, LOC103703229, LOC103708502, LOC103708530, LOC103709199, LOC103709309, LOC103710689, LOC103710933, LOC103711435, LOC103711512, LOC103712062, LOC103712069, LOC103712454, LOC103713635, LOC103714088, LOC103715623, LOC103718395, LOC103720671, LOC103720864, LOC103721153, LOC103721668, LOC103721804, LOC103723056, LOC103723608, LOC103723724, LOC113462454, LOC103702863, LOC113463563
Mixed, incl. Cellular response to sulfur starvation, and Response to carbon starvation: LOC103696015, LOC103696909, LOC103696975, LOC103701378, LOC103708502, LOC103709199, LOC103710933, LOC103712062, LOC103712454, LOC103714088, LOC103715623, LOC103720671, LOC103720864, LOC103721668, LOC103721804, LOC103723056, LOC113462454, LOC103702863
Mixed, incl. Cellular response to sulfur starvation, and Phosphatidylinositol 3- and 4-kinase: LOC103696015, LOC103696975, LOC103708502, LOC103710933, LOC103712062, LOC103714088, LOC103715623, LOC103720671, LOC103720864, LOC103721668, LOC103723056, LOC113462454, LOC103702863
Mixed, incl. Cellular response to sulfur starvation, and Protein of unknown function, DUF538: LOC103696015, LOC103696975, LOC103714088, LOC103715623, LOC103720671
ATP-dependent protein folding chaperone, and PAM complex, Tim23 associated import motor: LOC103696725, LOC103696860, LOC103697819, LOC103699065, LOC103701315, LOC103702312, LOC103702612, LOC103703349, LOC103703457, LOC103703578, LOC103704699, LOC103705046, LOC103705715, LOC103706237, LOC103707011, LOC103707924, LOC103707969, LOC103708048, LOC103708466, LOC103708819, LOC103708892, LOC103709324, LOC103710440, LOC103710438, LOC103713778, LOC103713779, LOC103713899, LOC103714478, LOC103714871, LOC103716079, LOC103716519, LOC103716830, LOC103716839, LOC103720177, LOC103720995, LOC103721067, LOC103721768, LOC103722055, LOC103722277, LOC103722284, LOC103722141, LOC103723025, LOC103723182, LOC103723856, LOC103723695, LOC103724341, LOC103700887, LOC103704704, LOC103715714, LOC103717351, LOC103700810, LOC103706683, LOC103705413, LOC103706531, LOC103711665, LOC103713178, LOC103715976, LOC103717711
Mixed, incl. Response to carbon starvation, and Cilium: LOC103696909, LOC103701378, LOC103709199, LOC103712454, LOC103721804
Mixed, incl. AWPM-19-like family, and rRNA (uridine-N3-)-methyltransferase activity: LOC103695815, LOC103700073, LOC103700105, LOC103703229, LOC103708530, LOC103709309, LOC103710689, LOC103711512, LOC103713635, LOC103718395, LOC103721153, LOC103723608, LOC103723724, LOC113463563
AWPM-19-like family, and rRNA (uridine-N3-)-methyltransferase activity: LOC103695815, LOC103709309, LOC103710689, LOC103718395, LOC103723608, LOC103723724
ATP-dependent protein folding chaperone, and PAM complex, Tim23 associated import motor: LOC103696860, LOC103697819, LOC103699065, LOC103701315, LOC103702312, LOC103703457, LOC103703578, LOC103704699, LOC103705046, LOC103705715, LOC103706237, LOC103707011, LOC103707924, LOC103707969, LOC103708048, LOC103708466, LOC103708819, LOC103708892, LOC103709324, LOC103710440, LOC103710438, LOC103713778, LOC103713779, LOC103714478, LOC103714871, LOC103716079, LOC103716519, LOC103716830, LOC103716839, LOC103720177, LOC103720995, LOC103721768, LOC103722055, LOC103722284, LOC103722141, LOC103723182, LOC103723856, LOC103723695, LOC103724341, LOC103704704, LOC103717351, LOC103700810, LOC103706683, LOC103705413, LOC103706531, LOC103711665, LOC103713178, LOC103715976, LOC103717711
Mixed, incl. Zinc finger, C3HC4 type (RING finger), and Regulation of root development: LOC103700105, LOC103703229, LOC103708530, LOC103711512, LOC103721153, LOC113463563
ATP-dependent protein folding chaperone, and PAM complex, Tim23 associated import motor: LOC103696860, LOC103697819, LOC103699065, LOC103701315, LOC103702312, LOC103703457, LOC103703578, LOC103704699, LOC103705046, LOC103705715, LOC103706237, LOC103708048, LOC103708466, LOC103708819, LOC103708892, LOC103709324, LOC103710440, LOC103710438, LOC103713778, LOC103713779, LOC103714478, LOC103714871, LOC103716079, LOC103716830, LOC103716839, LOC103720177, LOC103720995, LOC103721768, LOC103722055, LOC103722284, LOC103722141, LOC103723182, LOC103723856, LOC103723695, LOC103724341, LOC103704704, LOC103717351, LOC103706683, LOC103705413, LOC103706531, LOC103711665, LOC103713178, LOC103715976, LOC103717711
Chitinase activity, and Glycosphingolipid biosynthesis - globo and isoglobo series: LOC103696799, LOC103697692, LOC103699142, LOC103699734, LOC103700290, LOC103700542, LOC103700757, LOC103701621, LOC103706239, LOC103706620, LOC103707325, LOC103708364, LOC103708686, LOC103710073, LOC103712028, LOC103713499, LOC103713498, LOC103715370, LOC103716985, LOC103720407, LOC103721326, LOC103721532, LOC103721912, LOC103722237, LOC103724274, LOC103724254, LOC103715371, LOC103721120, LOC103722003, LOC103723816, LOC103696149, LOC103716220
Chitinase activity, and Glycosphingolipid biosynthesis - globo and isoglobo series: LOC103696799, LOC103697692, LOC103699142, LOC103699734, LOC103700290, LOC103700542, LOC103700757, LOC103701621, LOC103706239, LOC103706620, LOC103708364, LOC103710073, LOC103713499, LOC103713498, LOC103716985, LOC103720407, LOC103721532, LOC103721912, LOC103724254, LOC103721120, LOC103722003, LOC103723816, LOC103696149, LOC103716220
Glycosphingolipid biosynthesis - globo and isoglobo series, and Chitinase activity: LOC103696799, LOC103697692, LOC103699142, LOC103699734, LOC103700290, LOC103700542, LOC103701621, LOC103706620, LOC103708364, LOC103713499, LOC103716985, LOC103720407, LOC103721532, LOC103721912, LOC103724254, LOC103721120, LOC103722003, LOC103723816, LOC103716220
Glycosphingolipid biosynthesis - globo and isoglobo series, and Glyco_18: LOC103696799, LOC103697692, LOC103699142, LOC103701621, LOC103706620, LOC103716985, LOC103720407, LOC103721532, LOC103721120, LOC103722003, LOC103723816, LOC103716220
Glycosphingolipid biosynthesis - globo and isoglobo series: LOC103701621, LOC103706620, LOC103716985, LOC103720407, LOC103721532, LOC103721120, LOC103716220
ATP-dependent protein folding chaperone, and GrpE: LOC103696860, LOC103699065, LOC103701315, LOC103702312, LOC103703457, LOC103703578, LOC103704699, LOC103705046, LOC103706237, LOC103708466, LOC103708892, LOC103709324, LOC103710438, LOC103713778, LOC103713779, LOC103714478, LOC103714871, LOC103716079, LOC103716830, LOC103716839, LOC103720177, LOC103720995, LOC103721768, LOC103722055, LOC103722284, LOC103722141, LOC103723182, LOC103723856, LOC103723695, LOC103724341, LOC103704704, LOC103717351, LOC103705413, LOC103706531, LOC103713178, LOC103715976, LOC103717711
Chitin metabolic process, and CS/DS degradation: LOC103699734, LOC103700290, LOC103700542, LOC103721912, LOC103724254
Glycosyl hydrolases family 18, and Cellulase (glycosyl hydrolase family 5): LOC103700757, LOC103706239, LOC103710073, LOC103713498, LOC103696149
ATP-dependent protein folding chaperone, and GrpE: LOC103696860, LOC103699065, LOC103701315, LOC103702312, LOC103703457, LOC103703578, LOC103704699, LOC103705046, LOC103706237, LOC103708466, LOC103708892, LOC103709324, LOC103710438, LOC103713778, LOC103713779, LOC103714871, LOC103716079, LOC103716830, LOC103716839, LOC103720177, LOC103721768, LOC103722055, LOC103722141, LOC103723695, LOC103717351, LOC103705413, LOC103713178, LOC103715976, LOC103717711
Chitinase activity, and Peptide N-acetyl-beta-D-glucosaminyl asparaginase amidase A: LOC103707325, LOC103715370, LOC103721326, LOC103722237, LOC103724274, LOC103715371
Alpha-mannosidase activity, and Lewis blood group biosynthesis: LOC103699302, LOC103700877, LOC103701280, LOC103701494, LOC103702402, LOC103702713, LOC103705294, LOC103706065, LOC103706172, LOC103707043, LOC103708053, LOC103710003, LOC103718299, LOC103720279, LOC103723991, LOC103723962, LOC103703054, LOC103706173, LOC103714127, LOC108510673, LOC103724210, LOC103698444, LOC103698443, LOC103695880, LOC103703024, LOC103707976, LOC103710476, LOC103719837
